IMP biosynthesis via salvage pathway in Algoriphagus locisalis

Class: Purine metabolism. Proteins placed by automatic annotation (unreviewed entries).

Sub-pathway: IMP from hypoxanthine
Step 1 of 1: hypoxanthine phosphoribosyltransferase (EC 2.4.2.8). Genes: SAMN04489724_3608 (A0A1I7CZM0)
  IMP + diphosphate = hypoxanthine + 5-phospho-alpha-D-ribose 1-diphosphate [RHEA:17973]
  GMP + diphosphate = guanine + 5-phospho-alpha-D-ribose 1-diphosphate [RHEA:25424]
